Organism: Dickeya poaceiphila. Proteins placed by automatic annotation (unreviewed entries).

Sub-pathway: UDP-N-acetyl-alpha-D-glucosamine from N-acetyl-alpha-D-glucosamine 1-phosphate
Step 1 of 1: UDP-N-acetylglucosamine diphosphorylase (EC 2.7.7.23); glucosamine-1-phosphate N-acetyltransferase (EC 2.3.1.157). Genes: glmU (Dpoa569_0000011, A0A5B8HTI6)
  N-acetyl-alpha-D-glucosamine 1-phosphate + UTP + H(+) = UDP-N-acetyl-alpha-D-glucosamine + diphosphate [RHEA:13509]
  alpha-D-glucosamine 1-phosphate + acetyl-CoA = N-acetyl-alpha-D-glucosamine 1-phosphate + CoA + H(+) [RHEA:13725]

Pathway: UDP-N-acetyl-alpha-D-glucosamine biosynthesis (nucleotide-sugar biosynthesis) in Dickeya poaceiphila.
